EMBL GEMs Pseudorhodobacter psychrotolerans PAMC 27389: Lysine biosynthesis
Organism: Pseudorhodobacter psychrotolerans PAMC 27389
3 reactions and 2 genes.
The model file names no subsystems; reactions are grouped by the subsystem or pathway that their identifiers have in BiGG, VMH, KEGG or MetaCyc, so a group may be only a fragment of its pathway.

reaction | equation | compartment | EC | gene rule | PMID
L-2,3,4,5-tetrahydrodipicolinate N2-acetyltransferase | Acetyl-CoA + H2O + 2,3,4,5-Tetrahydrodipicolinate => CoA + N-Acetyl-L-2-amino-6-oxopimelate | cytosol | 2.3.1.89 | WP_054007331.1 | -
E N-acetyl-L,L-diaminopimelate aminotransferase | L-Glutamate + N-Acetyl-L-2-amino-6-oxopimelate <=> 2-Oxoglutarate + N6-Acetyl-LL-2,6-diaminoheptanedioate | cytosol | 2.6.1.- | WP_054005718.1 | -
N-acetyl-L,L-diaminopimelate deacetylase | H2O + N6-Acetyl-LL-2,6-diaminoheptanedioate <=> LL-2,6-Diaminoheptanedioate + Acetate | cytosol | 3.5.1.47 | - | -

Genes: WP_054005718.1, WP_054007331.1